Vitamin B6 metabolism - Geobacillus lituanicus
KEGG pathway gli00750
Organism: Geobacillus lituanicus (Prokaryotes > Bacteria > Bacilli > Geobacillus)
The steps and any description are KEGG's general ones. This genome's genes are matched to them by orthology.
Class: Metabolism > Metabolism of cofactors and vitamins

[Reactions]
- 2-Oxo-3-hydroxy-4-phosphobutanoate <=> O-Phospho-4-hydroxy-L-threonine. O-Phospho-4-hydroxy-L-threonine + 2-Oxoglutarate <=> 2-Oxo-3-hydroxy-4-phosphobutanoate + L-Glutamate (R05085, EC 2.6.1.52). Catalysed by phosphoserine aminotransferase: GLN3_13485.
- D-Ribose 5-phosphate + D-Glyceraldehyde 3-phosphate + L-Glutamine => Pyridoxal phosphate. D-Ribose 5-phosphate + D-Glyceraldehyde 3-phosphate + L-Glutamine <=> Pyridoxal phosphate + L-Glutamate + 3 H2O + Orthophosphate (R10089, EC 4.3.3.6). Catalysed by pyridoxal 5'-phosphate synthase pdxS subunit: GLN3_10260; pyridoxal 5'-phosphate synthase pdxT subunit: GLN3_10265.
- O-Phospho-4-hydroxy-L-threonine => 4-Hydroxy-L-threonine. O-Phospho-4-hydroxy-L-threonine + H2O <=> 4-Hydroxy-L-threonine + Orthophosphate (R05086, EC 4.2.3.1). Catalysed by threonine synthase: GLN3_07580.
- Pyridoxal => Pyridoxal phosphate. ATP + Pyridoxal <=> ADP + Pyridoxal phosphate (R00174, EC 2.7.1.35). Catalysed by pyridoxine kinase: GLN3_09975.
- Pyridoxine => Pyridoxine phosphate. ATP + Pyridoxine <=> ADP + Pyridoxine phosphate (R01909, EC 2.7.1.35). Catalysed by pyridoxine kinase: GLN3_09975.
- Pyridoxamine => Pyridoxamine phosphate. ATP + Pyridoxamine <=> ADP + Pyridoxamine phosphate (R02493, EC 2.7.1.35). Catalysed by pyridoxine kinase: GLN3_09975.

[Modules complete in this genome]
- Pyridoxal phosphate biosynthesis, R5P + glyceraldehyde-3P + glutamine => pyridoxal-P (M00916)
